MapMan bin: Coenzyme metabolism > iron-sulfur cluster assembly machinery > mitochondrial ISC system > export machinery > transport protein (ATM)
Species: Oryza sativa Kitaake
Database: MapMan bin assignment (PLAZA 5.0)
Identifier: 7.11.2.3.1
Parent bin: Coenzyme metabolism > iron-sulfur cluster assembly machinery > mitochondrial ISC system > export machinery

Genes assigned to this bin (1):
- OsKitaake06g017900
